Organism: Aquilegia oxysepala
Source: MapMan bin assignment (PLAZA 5.0)

Genes assigned to this bin (1):
- Aqoxy7G00621

MapMan bin: RNA biosynthesis > RNA polymerase II-dependent transcription > transcription initiation > TFIIh basal transcription factor complex > core module > component TFB5
Identifier: 15.3.3.5.1.7
Parent bin: RNA biosynthesis > RNA polymerase II-dependent transcription > transcription initiation > TFIIh basal transcription factor complex > core module
